# Nitrogen metabolism - Sinomonas atrocyanea
KEGG pathway satk00910
Organism: Sinomonas atrocyanea (Prokaryotes > Bacteria > Actinomycetota > Sinomonas)
Projected from a reference pathway through KEGG orthologs, so not all of it need apply to this organism.
Class: Metabolism > Energy metabolism

[Dissimilatory nitrate reduction, nitrate => ammonia (module M00530, complete in this genome)]
(1) Nitrate => Nitrite. Nitrite + Acceptor + H2O <=> Nitrate + Reduced acceptor (R00798, EC 1.7.99.-). Catalysed by assimilatory nitrate reductase electron transfer subunit: SA2016_1530; nitrate reductase / nitrite oxidoreductase, alpha subunit: SA2016_3041; nitrate reductase / nitrite oxidoreductase, beta subunit: SA2016_3040; assimilatory nitrate reductase catalytic subunit: SA2016_1531; nitrate reductase gamma subunit: SA2016_3038. Alternatively: Nitrate + Hydroquinone <=> Nitrite + Quinone + H2O (R09497, EC 1.7.5.1). Catalysed by nitrate reductase / nitrite oxidoreductase, alpha subunit: SA2016_3041; nitrate reductase / nitrite oxidoreductase, beta subunit: SA2016_3040; nitrate reductase gamma subunit: SA2016_3038.
(2) Nitrite => Ammonia. Ammonia + 3 NAD+ + 2 H2O <=> Nitrite + 3 NADH + 3 H+ (R00787, EC 1.7.1.15). Catalysed by nitrite reductase (NADH) large subunit: SA2016_1515; nitrite reductase (NADH) small subunit: SA2016_1516.

[Denitrification, nitrate => nitrogen (module M00529, partly present)]
(1) Nitrate <=> Nitrite. Reaction R00798 (SA2016_1530, SA2016_3041, SA2016_3040, SA2016_1531, SA2016_3038), as in step 1 of module M00530.
(2) Nitrite => Nitric oxide. Nitric oxide + H2O + Ferricytochrome c <=> Nitrite + Ferrocytochrome c + H+ (R00783, EC 1.7.2.1). Catalysed by nitrite reductase (NO-forming): SA2016_1646. Alternatively: Nitric oxide + H2O + Oxidized azurin <=> Nitrite + Reduced azurin + H+ (R00785, EC 1.7.2.1). Catalysed by nitrite reductase (NO-forming): SA2016_1646.
(3) Nitric oxide => Nitrous oxide. Reaction R00294. No gene is listed for this step.
(4) Nitrous oxide => Nitrogen. Reaction R02804. No gene is listed for this step.

[Further reactions]
* Ammonia => L-Glutamine. ATP + L-Glutamate + Ammonia <=> ADP + Orthophosphate + L-Glutamine (R00253, EC 6.3.1.2). Catalysed by glutamine synthetase: SA2016_1832, SA2016_1835.
* L-Glutamate <=> Ammonia. L-Glutamate + NAD+ + H2O <=> 2-Oxoglutarate + Ammonia + NADH + H+ (R00243, EC 1.4.1.2). Catalysed by glutamate dehydrogenase: SA2016_2629.
* L-Glutamate <=> Ammonia. L-Glutamate + NADP+ + H2O <=> 2-Oxoglutarate + Ammonia + NADPH + H+ (R00248, EC 1.4.1.13). Catalysed by glutamate synthase (NADPH) large chain: SA2016_1928; glutamate synthase (NADPH) small chain: SA2016_1929.
* L-Glutamine => L-Glutamate. 2 L-Glutamate + NADP+ <=> L-Glutamine + 2-Oxoglutarate + NADPH + H+ (R00114, EC 1.4.1.13). Catalysed by glutamate synthase (NADPH) large chain: SA2016_1928; glutamate synthase (NADPH) small chain: SA2016_1929.
* CO2 => HCO3-. HCO3- + H+ <=> CO2 + H2O (R10092, EC 4.2.1.1). Catalysed by carbonic anhydrase: SA2016_1433.
* 2-Nitropropane => Nitrite. Ethylnitronate + Oxygen + Reduced FMN <=> Acetaldehyde + Nitrite + FMN + H2O (R00025, EC 1.13.12.16). Catalysed by nitronate monooxygenase: SA2016_2769.

[Other genes on the map]
* SA2016_1532: Major facilitator superfamily MFS_1 [K02575]
* SA2016_3037: Nitrate/nitrite transporter [K02575]

[Modules complete in this genome]
* Dissimilatory nitrate reduction, nitrate => ammonia (M00530)
